MapMan bin: Cell cycle organisation > organellar DNA replication > single-stranded DNA (ssDNA) maintenance
Species: Fragaria vesca
Database: MapMan bin assignment (PLAZA 5.0)
Identifier: 13.5.5
Parent bin: Cell cycle organisation > organellar DNA replication
Child terms with annotated genes: Cell cycle organisation > organellar DNA replication > single-stranded DNA (ssDNA) maintenance > ssDNA-binding protein (SSB) (3); Cell cycle organisation > organellar DNA replication > single-stranded DNA (ssDNA) maintenance > ssDNA-binding protein (OSB) (3)

Cell cycle organisation > organellar DNA replication > single-stranded DNA (ssDNA) maintenance > ssDNA-binding protein (SSB) (3):
- FvH4_6g07030
- FvH4_4g00740
- FvH4_5g12820

Cell cycle organisation > organellar DNA replication > single-stranded DNA (ssDNA) maintenance > ssDNA-binding protein (OSB) (3):
- FvH4_2g22540
- FvH4_2g40730
- FvH4_3g12060
